Organism: Succinivibrio dextrinosolvens DSM 3072. Proteins placed by automatic annotation (unreviewed entries).

Sub-pathway: L-leucine from 3-methyl-2-oxobutanoate
Step 1 of 4: 2-isopropylmalate synthase (EC 2.3.3.13). Genes: leuA (SAMN02745213_01274, A0A1T4VCA0)
  3-methyl-2-oxobutanoate + acetyl-CoA + H2O = (2S)-2-isopropylmalate + CoA + H(+) [RHEA:21524]
Step 2 of 4: 3-isopropylmalate dehydratase (EC 4.2.1.33). Genes: leuC (SAMN02745213_01276, A0A1T4VCC8), leuD (SAMN02745213_01277, A0A1T4VCE9)
  (2R,3S)-3-isopropylmalate = (2S)-2-isopropylmalate [RHEA:32287]
Step 3 of 4: 3-isopropylmalate dehydrogenase (EC 1.1.1.85). Genes: leuB (SAMN02745213_01275, A0A1T4VC96)
  (2R,3S)-3-isopropylmalate + NAD(+) = 4-methyl-2-oxopentanoate + CO2 + NADH [RHEA:32271]
Step 4 of 4: branched-chain-amino-acid transaminase (EC 2.6.1.42). Genes: ilvE (SAMN02745213_00047, A0A1T4UVH8)
  L-isoleucine + 2-oxoglutarate = (S)-3-methyl-2-oxopentanoate + L-glutamate [RHEA:24801]
  L-valine + 2-oxoglutarate = 3-methyl-2-oxobutanoate + L-glutamate [RHEA:24813]
  L-leucine + 2-oxoglutarate = 4-methyl-2-oxopentanoate + L-glutamate [RHEA:18321]

Pathway: L-leucine biosynthesis (amino-acid biosynthesis) in Succinivibrio dextrinosolvens DSM 3072.
